Organism: Desulfoglaeba alkanexedens ALDC. Proteins placed by automatic annotation (unreviewed entries).

Sub-pathway: UDP-alpha-D-glucuronate from UDP-alpha-D-glucose
Step 1 of 1: UDP-glucose 6-dehydrogenase (EC 1.1.1.22). Genes: FDQ92_07585 (A0A4P8L2C4)
  UDP-alpha-D-glucose + 2 NAD(+) + H2O = UDP-alpha-D-glucuronate + 2 NADH + 3 H(+) [RHEA:23596]

Pathway: UDP-alpha-D-glucuronate biosynthesis (nucleotide-sugar biosynthesis) in Desulfoglaeba alkanexedens ALDC.
